Target: Gtf2ird2
Organism: Rattus norvegicus (translated from human by orthology)
Evidence: text mining, prediction, high-throughput screens or automatic expansion of pathway diagrams; not curated as such by hand
Identifier: A0A8I6A695

Text-mined or predicted regulation:
- Transcription factors without a cited paper, each regulates transcription of Gtf2ird2: Fos, Foxa1, Gata3 [PAZAR, DoRothEA confidence D]